Biotin biosynthesis in Oryza meridionalis

Class: Cofactor biosynthesis. Proteins placed by automatic annotation (unreviewed entries).

Sub-pathway: biotin from 7,8-diaminononanoate
Step 1 of 2: dethiobiotin synthase (EC 6.3.3.3); adenosylmethionine--8-amino-7-oxononanoate transaminase (EC 2.6.1.62). Genes: OMERI07G12520 (A0A0E0EBT1)
  (7R,8S)-7,8-diammoniononanoate + CO2 + ATP = (4R,5S)-dethiobiotin + ADP + phosphate + 3 H(+) [RHEA:15805]
  (8S)-8-amino-7-oxononanoate + S-adenosyl-L-methionine = S-adenosyl-4-methylsulfanyl-2-oxobutanoate + (7R,8S)-7,8-diammoniononanoate [RHEA:16861]

Not placed at a step:
Other members. Genes: OMERI08G17050 (A0A0E0ENF8)
